# RNA degradation - Thomasclavelia spiroformis
KEGG pathway tsf03018
Organism: Thomasclavelia spiroformis (Prokaryotes > Bacteria > other Bacillota > Thomasclavelia)
Projected from a reference pathway through KEGG orthologs, so not all of it need apply to this organism.
Class: Genetic Information Processing > Folding, sorting and degradation

## Genes
- eno (NQ543_06480): phosphopyruvate hydratase [K01689; EC 4.2.1.11]
- eno (NQ543_07910): phosphopyruvate hydratase [K01689; EC 4.2.1.11]
- pnp (NQ543_06750): polyribonucleotide nucleotidyltransferase [K00962; EC 2.7.7.8]
- rnr (NQ543_10040): ribonuclease R [K12573; EC 3.1.13.1]
- NQ543_08720: DEAD/DEAH box helicase [K05592; EC 5.6.2.7]
- rny (NQ543_02745): ribonuclease Y [K18682; EC 3.1.-.-]
- NQ543_05575: ribonuclease J [K12574; EC 3.1.-.-]
- NQ543_09410: ribonuclease J [K12574; EC 3.1.-.-]
- pfkA (NQ543_02545): 6-phosphofructokinase [K00850; EC 2.7.1.11]
- dnaK (NQ543_07310): molecular chaperone DnaK [K04043]
- dnaK (NQ543_11170): molecular chaperone DnaK [K04043]
- groL (NQ543_09605): chaperonin GroEL [K04077; EC 5.6.1.7]
- ppk1 (NQ543_11760): polyphosphate kinase 1 [K00937; EC 2.7.4.1]
